Methionine Metabolism in Lactobacillus hayakitensis DSM 18933 JCM 14209
Subsystem of EMBL GEMs Lactobacillus hayakitensis DSM 18933 JCM 14209, a genome-scale metabolic model of Lactobacillus hayakitensis DSM 18933 JCM 14209. It holds 15 reactions and 8 genes.
The model file names no subsystems; reactions are grouped by the subsystem or pathway that their identifiers have in BiGG, VMH, KEGG or MetaCyc, so a group may be only a fragment of its pathway.

1. Cystathionine b-lyase (CYSTL), EC 4.4.1.8
   L-Cystathionine + H2O → L-Homocysteine + Ammonium + Pyruvate  (cytosol)
   Genes: WP_025022412.1

2. Adenosylhomocysteinase (AHCi), EC 3.3.1.1
   S-Adenosyl-L-homocysteine + H2O ⇌ Adenosine + L-Homocysteine  (cytosol)

3. Homocysteine S-methyltransferase (HCYSMT), EC 2.1.1.10
   S-Adenosyl-L-methionine + L-Homocysteine → S-Adenosyl-L-homocysteine + H+ + L-Methionine  (cytosol)
   Genes: WP_035520200.1

4. S-adenosylhomocysteine nucleosidase (AHCYSNS), EC 3.2.2.9
   S-Adenosyl-L-homocysteine + H2O → Adenine + S-Ribosyl-L-homocysteine  (cytosol)
   Genes: WP_025021660.1

5. S-ribosylhomocysteine cleavage enzyme (RHCCE), EC 4.4.1.21
   S-Ribosyl-L-homocysteine → 4,5-dihydroxy-2,3-pentanedione + L-Homocysteine  (cytosol)
   Genes: WP_025022108.1

6. 4,5-dihydroxy-2,3-pentanedione cyclization (spontaneous) (DHPTDCs2)
   4,5-dihydroxy-2,3-pentanedione → (2R,4S)-2-methyl-2,4-dihydroxydihydrofuran-3-one  (cytosol)
   Genes: none (spontaneous)

7. (2R,4S)-2-methyl-2,3,3,4-tetrahydroxytetrahydrofuran synthesis (spontaneous) (MTHTHFSs)
   H2O + (2R,4S)-2-methyl-2,4-dihydroxydihydrofuran-3-one → (2R,4S)-2-methyl-2,3,3,4-tetrahydroxytetrahydrofuran  (cytosol)
   Genes: none (spontaneous)

8. Homocysteine Methyltransferase (HCYSMT2), EC 2.1.1.10
   L-Homocysteine + S-Methyl-L-methionine → H+ + 2 L-Methionine  (cytosol)
   Genes: WP_035520200.1

9. Methionine adenosyltransferase (METAT), EC 2.5.1.6
   ATP + H2O + L-Methionine → S-Adenosyl-L-methionine + Phosphate + Diphosphate  (cytosol)
   Genes: WP_025022870.1

10. Cytosine 5 methyltransferase (CYTOM), EC 2.1.1.37
   S-Adenosyl-L-methionine + Cytosine ⇌ S-Adenosyl-L-homocysteine + H+ + 5-Methylcytosine  (cytosol)
   Genes: WP_035520119.1

11. Methionine oxidation (spontaneous) (METOX1s)
   Hydrogen peroxide + L-Methionine → H2O + L-Methionine Sulfoxide  (cytosol)
   Genes: none (spontaneous)

12. L-methionine-S-oxide reductase (METSOXR1), EC 1.8.4.14
   L-Methionine Sulfoxide + Reduced thioredoxin → H2O + L-Methionine + Oxidized thioredoxin  (cytosol)
   Genes: WP_025022282.1

13. Methionine oxidation 2 (spontaneous) (METOX2s)
   Hydrogen peroxide + L-Methionine → H2O + L-methionine-R-sulfoxide  (cytosol)
   Genes: none (spontaneous)

14. L-methionine-R-sulfoxide reductase (METSOXR2), EC 1.8.4.14
   L-methionine-R-sulfoxide + Reduced thioredoxin → H2O + L-Methionine + Oxidized thioredoxin  (cytosol)
   Genes: WP_025022282.1

15. Methionine synthase (METS), EC 2.1.1.13
   5-Methyltetrahydrofolate + L-Homocysteine → H+ + L-Methionine + 5,6,7,8-Tetrahydrofolate  (cytosol)
   Genes: WP_025022731.1

Genes: WP_025021660.1, WP_025022412.1, WP_035520119.1, WP_035520200.1, WP_025022870.1, WP_025022731.1, WP_025022282.1, WP_025022108.1